CDP-diacylglycerol biosynthesis in Pseudescherichia vulneris NBRC 102420

Class: Phospholipid metabolism. Proteins placed by automatic annotation (unreviewed entries).

Sub-pathway: CDP-diacylglycerol from sn-glycerol 3-phosphate
Step 1 of 3: glycerol-3-phosphate 1-O-acyltransferase (EC 2.3.1.15). Genes: plsB (EV102420_04_00270, A0A090V1B3)
  sn-glycerol 3-phosphate + an acyl-CoA = a 1-acyl-sn-glycero-3-phosphate + CoA [RHEA:15325]
Step 2 of 3: 1-acylglycerol-3-phosphate O-acyltransferase (EC 2.3.1.51). Genes: plsC (EV102420_08_02220, A0A090V3B0)
  a 1-acyl-sn-glycero-3-phosphate + an acyl-CoA = a 1,2-diacyl-sn-glycero-3-phosphate + CoA [RHEA:19709]
Step 3 of 3: phosphatidate cytidylyltransferase (EC 2.7.7.41). Genes: cdsA (EV102420_08_04070, A0A090V3V5)
  a 1,2-diacyl-sn-glycero-3-phosphate + CTP + H(+) = a CDP-1,2-diacyl-sn-glycerol + diphosphate [RHEA:16229]
